Organism: Methyloceanibacter superfactus. Proteins placed by automatic annotation (unreviewed entries).

Member: 4-hydroxybenzoate polyprenyltransferase (EC 2.5.1.39). Genes: ubiA (AUC69_01485, A0A1E3VWC0)
  all-trans-octaprenyl diphosphate + 4-hydroxybenzoate = 4-hydroxy-3-(all-trans-octaprenyl)benzoate + diphosphate [RHEA:27782]
Other members. Genes: AUC69_03415 (A0A1E3VLN1), AUC69_11790 (A0A1E3VUW0)

Pathway: ubiquinone biosynthesis (cofactor biosynthesis) in Methyloceanibacter superfactus.
